One subsystem of AGORA2 Prevotella micans F0438, a genome-scale metabolic model of Prevotella micans F0438, version 2.01: 6 reactions and 1 gene.
Reactions are grouped by the subsystem they have in other AGORA2 strains.

- ADP [cytoplasm] + 4 H+ [periplasm] + phosphate [cytoplasm] -> ATP [cytoplasm] + H2O [cytoplasm] + 3 H+ [cytoplasm]. ATP synthase (four protons for one ATP), periplasmatic, no gene assigned.
- 2 H+ [cytoplasm] + Menaquinol 8 [cytoplasm] + 0.5 O2 [cytoplasm] -> H2O [cytoplasm] + 2 H+ [periplasm] + Menaquinone 8 [cytoplasm]. cytochrome oxidase bd (menaquinol-8: 2 protons), periplasmatic, no gene assigned.
- 2 H+ [cytoplasm] + 0.5 O2 [cytoplasm] + Ubiquinol-8 [cytoplasm] -> H2O [cytoplasm] + 2 H+ [periplasm] + Ubiquinone-8 [cytoplasm]. cytochrome oxidase bd (ubiquinol-8: 2 protons), periplasmatic, no gene assigned.
- Hydrogen [cytoplasm] + 2 H+ [cytoplasm] + Ubiquinone-8 [cytoplasm] -> 2 H+ [periplasm] + Ubiquinol-8 [cytoplasm]. hydrogenase (ubiquinone-8: 2 protons), periplasmatic, no gene assigned.
- 4.5 H+ [cytoplasm] + NADH [cytoplasm] + Ubiquinone-8 [cytoplasm] -> 3.5 H+ [periplasm] + NAD+ [cytoplasm] + Ubiquinol-8 [cytoplasm]. NADH dehydrogenase (ubiquinone-8 & 3.5 protons), periplasmatic, no gene assigned.
- 6 Ferricytochrome c + 2 H2O + Ammonium <-> 6 Ferrocytochrome C + 8 H+ + Nitrite in the cytoplasm. Cytochrome c nitrite reductase (EC 1.7.2.2), encoded by HMPREF9140_RS03925.

Subsystem: Respiration